Chlorocyclohexane and chlorobenzene degradation in Bacteroides zoogleoformans
Subsystem of 28119.4 (emmamglass/ProbioticsAndWomensHealth), a genome-scale metabolic model of Bacteroides zoogleoformans. It holds 10 reactions and 6 genes.
The model file names no subsystems; reactions are grouped by the subsystem or pathway that their identifiers have in BiGG, VMH, KEGG or MetaCyc, so a group may be only a fragment of its pathway.
Identifiers like rjg:CCGE525_23665 are KEGG genes, often of other species, which seem to stand in for this genome's matching genes.

1. rxn03691 (rxn03691_c), EC 5.5.1.1
   3-Chloro-cis,cis-muconate + H+ ⇌ Protoanemonin + CO2 + Cl-  (cytosol)
   Genes: rjg:CCGE525_23665

2. LINB2-RXN (rxn20041_c), EC 3.8.1.5
   2,4,5-Trichloro-2,5-cyclohexadiene-1-ol + H2O ⇌ 2,5-Dichloro-2,5-cyclohexadiene-1,4-diol + H+ + Cl-  (cytosol)
   Genes: dia:Dtpsy_1592

3. 1,3,4,6-Tetrachloro-1,4-cyclohexadiene chlorohydrolase (rxn20040_c), EC 3.8.1.5
   1,3,4,6-Tetrachloro-1,4-cyclohexadiene + H2O ⇌ H+ + Cl- + 2,4,5-Trichloro-2,5-cyclohexadiene-1-ol  (cytosol)
   Genes: dia:Dtpsy_1592

4. beta-hexachlorocyclohexane halidohydrolase (rxn07484_c), EC 3.8.1.5
   beta-BHC + H2O ⇌ beta-2,3,4,5,6-Pentachlorocyclohexanol + H+ + Cl-  (cytosol)
   Genes: dia:Dtpsy_1592

5. beta-2,3,4,5,6-Pentachlorocyclohexanol halidohydrolase (rxn07485_c), EC 3.8.1.5
   H2O + beta-2,3,4,5,6-Pentachlorocyclohexanol ⇌ beta-2,3,5,6-Tetrachloro-1,4-cyclohexanediol + H+ + Cl-  (cytosol)
   Genes: dia:Dtpsy_1592

6. Protoanemonin lactonohydrolase (rxn03800_c), EC 3.1.1.45
   H2O + Protoanemonin ⇌ cis-Acetylacrylate + H+  (cytosol)
   Genes: lgl:AO203_08880 or llu:AKJ09_01258 or mem:Memar_0914 or thc:TCCBUS3UF1_17280

7. 4-carboxymethylenebut-2-en-4-olide lactonohydrolase (rxn38509_c), EC 3.1.1.45
   trans-4-Carboxymethylenebut-2-en-4-olide + H2O ⇌ Maleylacetate + H+  (cytosol)
   Genes: lgl:AO203_08880 or llu:AKJ09_01258 or mem:Memar_0914 or thc:TCCBUS3UF1_17280

8. 4-Carboxymethylenebut-2-en-4-olide lactonohydrolase (rxn38059_c), EC 3.1.1.45
   4-Carboxymethylenebut-2-en-4-olide + H2O ⇌ H+ + Maleylacetate  (cytosol)
   Genes: lgl:AO203_08880 or llu:AKJ09_01258 or mem:Memar_0914 or thc:TCCBUS3UF1_17280

9. 4-carboxymethylenebut-2-en-4-olide lactonohydrolase (rxn04650_c), EC 3.1.1.45
   2,5-Dichloro-carboxymethylenebut-2-en-4-olide + H2O → 2,5-Dichloro-4-oxohex-2-enedioate + H+  (cytosol)
   Genes: lgl:AO203_08880 or llu:AKJ09_01258 or mem:Memar_0914 or thc:TCCBUS3UF1_17280

10. 2,3,5-trichlorodienelactone lactonohydrolase (rxn15998_c), EC 3.1.1.45
   2,3,5-Trichlorodienelactone + H2O → 2,3,5-Trichloromaleylacetate + H+  (cytosol)
   Genes: lgl:AO203_08880 or llu:AKJ09_01258 or mem:Memar_0914 or thc:TCCBUS3UF1_17280